L-alanine degradation via dehydrogenase pathway in Phycicoccus endophyticus

Class: Amino-acid degradation. Proteins placed by automatic annotation (unreviewed entries).

Sub-pathway: NH(3) and pyruvate from L-alanine
Step 1 of 1: alanine dehydrogenase (EC 1.4.1.1). Genes: ald (H9L10_06230, A0A7G9R4N9)
  L-alanine + NAD(+) + H2O = pyruvate + NH4(+) + NADH + H(+) [RHEA:18405]
